Aromatic Compounds Degradation, B Ketoadipate pathway in Brevundimonas viscosa CGMCC 1 10683
Subsystem of EMBL GEMs Brevundimonas viscosa CGMCC 1 10683, a genome-scale metabolic model of Brevundimonas viscosa CGMCC 1 10683. It holds 6 reactions and 1 gene.
The model file names no subsystems; reactions are grouped by the subsystem or pathway that their identifiers have in BiGG, VMH, KEGG or MetaCyc, so a group may be only a fragment of its pathway.

reaction | equation | compartment | EC | gene rule | PMID
4 hydroxybenzoate NADPHoxygen oxidoreductase  3 hydroxylating | 4-Hydroxybenzoate + H+ + NADPH + O2 => H2O + NADP+ + 3,4-Dihydroxybenzoate | cytosol | 1.14.13.33 | - | -
Protocatechuate 3 4 dioxygenase | O2 + 3,4-Dihydroxybenzoate => 2 H+ + Cis,cis-Butadiene-1,2,4-tricarboxylate | cytosol | 1.13.11.3 | - | -
MUCCY kt | H+ + Cis,cis-Butadiene-1,2,4-tricarboxylate => 4-Carboxymuconolactone | cytosol | 5.5.1.2 | - | -
4CMLCL kt | H+ + 4-Carboxymuconolactone => CO2 + 5-Oxo-4,5-dihydrofuran-2-acetate | cytosol | 4.1.1.44 | - | -
3-oxoadipate enol-lactone hydrolase | H2O + 5-Oxo-4,5-dihydrofuran-2-acetate => H+ + 3-Oxoadipate | cytosol | 3.1.1.24 | WP_092306714.1 | -
3-oxoadipate CoA-transferase | Succinyl-CoA + 3-Oxoadipate => 3-Oxoadipyl-CoA + Succinate | cytosol | 2.8.3.6 | - | -